One subsystem of EMBL GEMs Curtobacterium pusillum AA3, a genome-scale metabolic model of Curtobacterium pusillum AA3: 27 reactions and 17 genes.
The model file names no subsystems; reactions are grouped by the subsystem or pathway that their identifiers have in BiGG, VMH, KEGG or MetaCyc, so a group may be only a fragment of its pathway.

1. Chloride transport out via proton antiport (2:1) (periplasm)
   H+ [cytosol] + 2 Chloride [periplasm] -> 2 Chloride [cytosol] + H+ [periplasm]
   Genes: WP_079236716.1

2. Copper (Cu+2) ABC transporter (periplasm), EC 3.6.3.4
   ATP [cytosol] + Cu2+ [cytosol] + H2O [cytosol] -> ADP [cytosol] + H+ [cytosol] + Phosphate [cytosol] + Cu2+ [periplasm]
   Genes: WP_079235930.1

3. Enterochelin Esterase, EC 3.1.1
   Enterochelin + 3 H2O -> 3 2,3-dihydroxybenzoylserine + 3 H+  (cytosol)
   Genes: WP_079237708.1 or WP_079237709.1

4. Iron (II) transport in via proton symport (periplasm)
   Fe2+ [periplasm] + H+ [periplasm] -> Fe2+ [cytosol] + H+ [cytosol]
   Genes: WP_079237413.1

5. Fe-enterobactin transport via ABC system (periplasm), EC 3.6.3.34
   ATP [cytosol] + H2O [cytosol] + Fe-enterobactin [periplasm] -> ADP [cytosol] + Fe-enterobactin [cytosol] + H+ [cytosol] + Phosphate [cytosol]
   Genes: WP_079237710.1 and WP_079237711.1 and WP_079237712.1 and WP_079238817.1

6. Enterochelin Esterase (Fe containing)
   Fe-enterobactin + 3 H2O -> 3 2,3-dihydroxybenzoylserine + Fe3+ + 3 H+  (cytosol)
   Genes: WP_079237708.1 or WP_079237709.1

7. Enterochelin transport (secretion periplasm)
   Enterochelin [periplasm] + H+ [periplasm] -> H+ [cytosol] + Enterochelin [extracellular space]
   Genes: WP_079237266.1

8. Ferroxidase, EC 1.16.3.1
   4 Fe2+ + 4 H+ + O2 -> 4 Fe3+ + 2 H2O  (periplasm)

9. Magnesium (Mg+2) ABC transporter (ubtake, periplasm), EC 3.6.3.2
   ATP [cytosol] + H2O [cytosol] + Magnesium [periplasm] -> ADP [cytosol] + H+ [cytosol] + Magnesium [cytosol] + Phosphate [cytosol]
   Genes: WP_099051862.1

10. Manganese (Mn+2) transport out via proton antiport (periplasm)
   Mn2+ [cytosol] + H+ [periplasm] -> H+ [cytosol] + Mn2+ [periplasm]
   Genes: WP_079237920.1

11. Sodium proton antiporter (H:NA is 2) (periplasm)
   Sodium [cytosol] + 2 H+ [periplasm] -> 2 H+ [cytosol] + Sodium [periplasm]
   Genes: WP_079238357.1

12. Sodium transport out via proton antiport (cytoplasm to periplasm)
   Sodium [cytosol] + H+ [periplasm] -> H+ [cytosol] + Sodium [periplasm]
   Genes: WP_079236561.1 or WP_079236617.1 or WP_079238865.1

13. Ammonia reversible transport (periplasm)
   Ammonium [periplasm] <-> Ammonium [cytosol]
   Genes: none (spontaneous)

14. Nickle (Ni+2) transport out via proton antiport (periplasm)
   Nickel [cytosol] + H+ [periplasm] -> H+ [cytosol] + Nickel [periplasm]
   Genes: WP_079237920.1

15. O2 transport via diffusion (periplasm)
   O2 [periplasm] <-> O2 [cytosol]
   Genes: none (spontaneous)

16. Phosphate reversible transport via symport (periplasm)
   H+ [periplasm] + Phosphate [periplasm] <-> H+ [cytosol] + Phosphate [cytosol]

17. Salmochelin S4 Fe III transport via ABC system periplasm
   ATP [cytosol] + H2O [cytosol] + Salmochelin-S4-Fe-III [periplasm] -> ADP [cytosol] + H+ [cytosol] + Phosphate [cytosol] + Salmochelin-S4-Fe-III [cytosol]
   Genes: WP_079237710.1 and WP_079237711.1 and WP_079237712.1 and WP_079238817.1

18. Salmochelin S4 Fe III reduction Fe III unloading
   Flavin adenine dinucleotide reduced + 2 Salmochelin-S4-Fe-III -> Flavin adenine dinucleotide oxidized + 2 Fe2+ + 2 H+ + 2 Salmochelin-S4  (cytosol)

19. Salmochelin S4 transport secretion periplasm
   H+ [periplasm] + Salmochelin-S4 [periplasm] -> H+ [cytosol] + Salmochelin-S4 [extracellular space]

20. Zinc (Zn+2) ABC transporter, efflux (periplasm), EC 3.6.3.5
   ATP [cytosol] + H2O [cytosol] + Zinc [cytosol] -> ADP [cytosol] + H+ [cytosol] + Phosphate [cytosol] + Zinc [periplasm]
   Genes: WP_079235930.1

21. Zinc (Zn+2) transport out via proton antiport (periplasm)
   Zinc [cytosol] + H+ [periplasm] -> H+ [cytosol] + Zinc [periplasm]
   Genes: WP_079237920.1

22. Cadmium (Cd+2) transport out via proton antiport (periplasm)
   Cadmium [cytosol] + H+ [periplasm] -> H+ [cytosol] + Cadmium [periplasm]
   Genes: WP_079237920.1

23. Cadmium (+2) transport in via permease (no H+)
   Cadmium [periplasm] -> Cadmium [cytosol]

24. Cobalt (Co+2) transport out via proton antiport (periplasm)
   Co2+ [cytosol] + H+ [periplasm] -> H+ [cytosol] + Co2+ [periplasm]
   Genes: WP_079237920.1

25. Cobalt transport in via permease (no H+)
   Co2+ [periplasm] -> Co2+ [cytosol]

26. Potassium transport in via proton symport (periplasm)
   H+ [periplasm] + Potassium [periplasm] -> H+ [cytosol] + Potassium [cytosol]
   Genes: WP_079238275.1

27. Potassium transport out via proton antiport (periplasm)
   Potassium [cytosol] + H+ [periplasm] -> H+ [cytosol] + Potassium [periplasm]
   Genes: WP_079236561.1 or WP_079236617.1 or WP_079238865.1

Subsystem: Inorganic Ion Transport and Metabolism